Pathway: Glycosphingolipid biosynthesis - ganglio series - Sciurus carolinensis (gray squirrel)
KEGG pathway ncar00604
Organism: Sciurus carolinensis (gray squirrel) (Eukaryotes > Animals > Mammals > Rodents)
Projected from a reference pathway through KEGG orthologs, so not all of it need apply to this organism.
Class: Metabolism > Glycan biosynthesis and metabolism

Glycosphingolipid biosynthesis, ganglio series, LacCer => GT3 (module M00069, complete in this genome):
1. Lactosylceramide => GM3. CMP-N-acetylneuraminate + Lactosylceramide <=> CMP + GM3 (R05937, EC 2.4.3.9). Catalysed by lactosylceramide alpha-2,3-sialyltransferase (sialyltransferase 9): St3gal5 (124962985).
2. GM3 => GD3. CMP-N-acetylneuraminate + GM3 <=> CMP + GD3 (R05940, EC 2.4.3.8). Catalysed by alpha-N-acetylneuraminate alpha-2,8-sialyltransferase (sialyltransferase 8A): St8sia1 (124983767).
3. GD3 => GT3. CMP-N-acetylneuraminate + GD3 <=> CMP + GT3 (R05947, EC 2.4.3.8). Catalysed by alpha-N-acetyl-neuraminate alpha-2,8-sialyltransferase (sialyltransferase 8E): St8sia5 (124965522); alpha-N-acetylneuraminate alpha-2,8-sialyltransferase (sialyltransferase 8A): St8sia1.

Further reactions:
Lactosylceramide => GA2. UDP-N-acetyl-D-galactosamine + Lactosylceramide <=> UDP + GA2 (R05938, EC 2.4.1.92). Catalysed by (N-Acetylneuraminyl)-galactosylglucosylceramide N-acetylgalactosaminyltransferase: B4galnt1 (124983376).
GA2 => Asialo-GM1. UDP-D-galactose + GA2 <=> UDP + Asialo-GM1 (R05956, EC 2.4.1.62). Catalysed by ganglioside galactosyltransferase: B3galt4 (124989520).
Asialo-GM1 => GM1b. CMP-N-acetylneuraminate + Asialo-GM1 <=> CMP + GM1b (R05957, EC 2.4.3.2). Catalysed by beta-galactoside alpha-2,3-sialyltransferase (sialyltransferase 4A): St3gal1 (124983433); beta-galactoside alpha-2,3-sialyltransferase (sialyltransferase 4B): St3gal2 (124967044).
GM1b => GD1c. CMP-N-acetylneuraminate + GM1b <=> CMP + GD1c (R05958). Catalysed by alpha-N-acetyl-neuraminate alpha-2,8-sialyltransferase (sialyltransferase 8E): St8sia5.
GM1b => GD1a. CMP-N-acetylneuraminate + GM1b <=> CMP + GD1a (R05959, EC 2.4.3.7). Catalysed by N-acetylgalactosaminide alpha-2,6-sialyltransferase (sialyltransferase 7C): St6galnac3 (124970744); N-acetylgalactosaminide alpha-2,6-sialyltransferase (sialyltransferase 7D): St6galnac4 (124964447); N-acetylgalactosaminide alpha-2,6-sialyltransferase (sialyltransferase 7E): St6galnac5 (124976104); N-acetylgalactosaminide alpha-2,6-sialyltransferase (sialyltransferase 7F): St6galnac6 (124964888).
GM3 => GM2. UDP-N-acetyl-D-galactosamine + GM3 <=> UDP + GM2 (R05939, EC 2.4.1.92). Catalysed by (N-Acetylneuraminyl)-galactosylglucosylceramide N-acetylgalactosaminyltransferase: B4galnt1.
GM2 => GM1. UDP-D-galactose + GM2 <=> UDP + GM1 (R05941, EC 2.4.1.62). Catalysed by ganglioside galactosyltransferase: B3galt4.
GM1 => GD1a. CMP-N-acetylneuraminate + GM1 <=> CMP + GD1a (R05942, EC 2.4.3.2). Catalysed by beta-galactoside alpha-2,3-sialyltransferase (sialyltransferase 4A): St3gal1; beta-galactoside alpha-2,3-sialyltransferase (sialyltransferase 4B): St3gal2.
GD1a => GT1a. CMP-N-acetylneuraminate + GD1a <=> CMP + GT1a (R05943, EC 2.4.3.-). Catalysed by alpha-N-acetyl-neuraminate alpha-2,8-sialyltransferase (sialyltransferase 8E): St8sia5.
GD1a => GT1aalpha. CMP-N-acetylneuraminate + GD1a <=> CMP + GT1aalpha (R05945). Catalysed by N-acetylgalactosaminide alpha-2,6-sialyltransferase (sialyltransferase 7F): St6galnac6.
GM1 => GM2. GM1 + H2O <=> GM2 + D-Galactose (R06010, EC 3.2.1.23). Catalysed by beta-galactosidase: Glb1 (124968963).
GM2 => GM3. GM2 + H2O <=> GM3 + N-Acetyl-D-galactosamine (R06004, EC 3.2.1.52). Catalysed by hexosaminidase: Hexa (124977551), Hexb (124986759).
GD3 => GD2. UDP-N-acetyl-D-galactosamine + GD3 <=> UDP + GD2 (R05946, EC 2.4.1.92). Catalysed by (N-Acetylneuraminyl)-galactosylglucosylceramide N-acetylgalactosaminyltransferase: B4galnt1.
GD2 => GD1b. UDP-D-galactose + GD2 <=> UDP + GD1b (R05948, EC 2.4.1.62). Catalysed by ganglioside galactosyltransferase: B3galt4.
GD1b => GT1b. CMP-N-acetylneuraminate + GD1b <=> CMP + GT1b (R05949, EC 2.4.3.2). Catalysed by beta-galactoside alpha-2,3-sialyltransferase (sialyltransferase 4A): St3gal1; beta-galactoside alpha-2,3-sialyltransferase (sialyltransferase 4B): St3gal2.
GT1b => GQ1b. CMP-N-acetylneuraminate + GT1b <=> CMP + GQ1b (R05950, EC 2.4.99.-). Catalysed by alpha-N-acetyl-neuraminate alpha-2,8-sialyltransferase (sialyltransferase 8E): St8sia5.
GT1b => GQ1balpha. CMP-N-acetylneuraminate + GT1b <=> CMP + GQ1balpha (R05951). Catalysed by N-acetylgalactosaminide alpha-2,6-sialyltransferase (sialyltransferase 7F): St6galnac6.
GT3 => GT2. UDP-N-acetyl-D-galactosamine + GT3 <=> UDP + GT2 (R05952, EC 2.4.1.92). Catalysed by (N-Acetylneuraminyl)-galactosylglucosylceramide N-acetylgalactosaminyltransferase: B4galnt1.
GT2 => GT1c. UDP-D-galactose + GT2 <=> UDP + GT1c (R05953, EC 2.4.1.62). Catalysed by ganglioside galactosyltransferase: B3galt4.

Other genes on the map:
Slc33a1 (124992741): MFS transporter, PAT family, solute carrier family 33 (acetyl-CoA transportor), member 1 [K03372; EC 2.3.1.-]

Modules complete in this genome:
Glycosphingolipid biosynthesis, ganglio series, LacCer => GT3 (M00069)
